betulinate biosynthesis

Organism: Vitis vinifera
Source: GrapeCyc enzyme list, placed on PMN pathways by enzyme name (computationally predicted pathway/genome database)

Reaction steps:
1. lupeol + NADPH + dioxygen + H+ => betulin + NADP+ + H2O (EC 1.14.13; RXN-13497)
   enzyme: beta-amyrin 28-monooxygenase, encoded by Vitvi18g01643, Vitvi18g02098, Vitvi18g02103, Vitvi18g02124, Vitvi18g02126, Vitvi18g03138, Vitvi18g03139, Vitvi18g03142, Vitvi18g04590, Vitvi18g04594, Vitvi15g01294, Vitvi18g04610, Vitvi04g00262, Vitvi10g01095, Vitvi15g04132, Vitvi19g01503, Vitvi19g01504, Vitvi19g02008, Vitvi11g00900, Vitvi11g00948, Vitvi06g00034, Vitvi06g04008, Vitvi07g00773
2. betulin + NADPH + H+ + dioxygen => betulinic aldehyde + NADP+ + 2 H2O (EC 1.14.19; RXN-13498)
   enzyme: beta-amyrin 28-monooxygenase, encoded by Vitvi18g01643, Vitvi18g02098, Vitvi18g02103, Vitvi18g02124, Vitvi18g02126, Vitvi18g03138, Vitvi18g03139, Vitvi18g03142, Vitvi18g04590, Vitvi18g04594, Vitvi15g01294, Vitvi18g04610, Vitvi04g00262, Vitvi10g01095, Vitvi15g04132, Vitvi19g01503, Vitvi19g01504, Vitvi19g02008, Vitvi11g00900, Vitvi11g00948, Vitvi06g00034, Vitvi06g04008, Vitvi07g00773
3. betulinic aldehyde + NADPH + dioxygen => betulinate + NADP+ + H2O (EC 1.14.13; RXN-13499)
   enzyme: beta-amyrin 28-monooxygenase, encoded by Vitvi18g01643, Vitvi18g02098, Vitvi18g02103, Vitvi18g02124, Vitvi18g02126, Vitvi18g03138, Vitvi18g03139, Vitvi18g03142, Vitvi18g04590, Vitvi18g04594, Vitvi15g01294, Vitvi18g04610, Vitvi04g00262, Vitvi10g01095, Vitvi15g04132, Vitvi19g01503, Vitvi19g01504, Vitvi19g02008, Vitvi11g00900, Vitvi11g00948, Vitvi06g00034, Vitvi06g04008, Vitvi07g00773

Genes (23): Vitvi18g01643, Vitvi18g02098, Vitvi18g02103, Vitvi18g02124, Vitvi18g02126, Vitvi18g03138, Vitvi18g03139, Vitvi18g03142, Vitvi18g04590, Vitvi18g04594, Vitvi15g01294, Vitvi18g04610, Vitvi04g00262, Vitvi10g01095, Vitvi15g04132, Vitvi19g01503, Vitvi19g01504, Vitvi19g02008, Vitvi11g00900, Vitvi11g00948, Vitvi06g00034, Vitvi06g04008, Vitvi07g00773

Identifier: PWY-7067
Pathway class: Triterpenoid Biosynthesis
Linked pathways: lupeol -> lupeol biosynthesis
Evidence in the reference record: computational

Summary (from the reference record of this pathway):
Betulinate is a hydroxyl pentacyclic triterpenoic acid that occurs naturally in many plants. As many other triterpenoids betulinate (betulinic acid) has been reported to exhibit a variety of pharmacological effects such as cytotoxic activity [PMID 18835348], activation of insulin secretion in pancreatic β-cells [PMID 14733500], anti-human immunodeficiency virus (HIV) activities [PMID 19520182] and antitumor activity [PMID 20075711] by inducing apoptosis in tumor cells [PMID 15802021]. The cyclization of 2,3-oxidosqualene to form lupeol in this pathway is catalyzed by a oxidosqualene cyclase (lupeol synthase) (see lupeol biosynthesis). A microsomal cytochrome P450-dependent oxidase (CYP716A12) catalyzes a series of oxidation reactions at C-28 of the lupeol backbone which results in the formation of betulinate through the intermediates betulin and probably betulinic aldehyde. The multifunctional lupeol 28-oxidase (CYP716A12) was not only able to carry out the three sequential oxidation steps from lupeol towards betulinate but was also found to catalyze the three-step-oxidation of both α-amyrin to form ursolate (acting as α-amyrin 28-oxidase, see ursolate biosynthesis) and β-amyrin to biosynthesize oleanolate (acting as β-amyrin 28-oxidase, see oleanolate biosynthesis) [PMID 22039103]. Besides the multifunctional Medicago lupeol 28-oxidase another cytochrome P450-dependent oxidase (CYP716A15) has been identified in Vitis vinifera through coexpression analysis and shown to catalyze the same series of oxidations on C-28 of the lupeol core structure to form betulinate [PMID 22039103]. Such multifunctional cytochrome P450's functionalizing substrate backbones with a series of oxidative steps have also been reported in the formation of another triterpenoid, i.e. glycyrrhetinate (see glycyrrhetinate biosynthesis) where β-amyrin 11-oxidase (CYP88D6) and 11-oxo-β-amyrin 30-oxidase (CYP72A154) have been shown to carry out a sequential two (on C-11) and three-step substrate oxidation (on C-30), respectively [PMID 18779566] [PMID 22128119].
